Cobalamin transport and metabolism - Deinococcus radiophilus
KEGG pathway drd04980
Organism: Deinococcus radiophilus (Prokaryotes > Bacteria > Deinococcota > Deinococcus)
Genes are placed on KEGG's reference pathway by orthology. The organism may not use every step.
Class: Organismal Systems > Digestive system

Interactions and regulation (reference wiring, genes placed by orthology):
* LMT64_04110 [MMAB] activates Cob(II)alamin by binding.
* Cobamide coenzyme activates scpA.
* Cobamide coenzyme binds meaB.
* meaB binds scpA.

Genes:
* LMT64_04110: cob(I)yrinic acid a,c-diamide adenosyltransferase [K00798; EC 2.5.1.17]
* meaB (LMT64_08250): methylmalonyl Co-A mutase-associated GTPase MeaB [K07588; EC 3.6.5.-]
* scpA (LMT64_09795): methylmalonyl-CoA mutase [K01847; EC 5.4.99.2]
* metH (LMT64_11630): methionine synthase [K00548; EC 2.1.1.13]
